Ugt1a10
Organism: Mus musculus (translated from human by orthology)
Evidence: text mining, prediction, high-throughput screens or automatic expansion of pathway diagrams; not curated as such by hand
Identifier: E9PXN7

Text-mined or predicted regulation:
Ahr induces transcription of Ugt1a10 [ExTRI; PMID 15820101]
Ctcf (Transcriptional repressor CTCF) represses transcription of Ugt1a10 [ORegAnno, PAZAR, DoRothEA confidence D; PMID 22951020]
Dnmt1 (DNA (cytosine-5)-methyltransferase 1) induces transcription of Ugt1a10 [ExTRI; PMID 15820101]
Hr induces transcription of Ugt1a10 [ExTRI; PMID 20026302]
Irf1 (Interferon regulatory factor 1) induces transcription of Ugt1a10 [ExTRI; PMID 1431317]
Irf2 (Interferon regulatory factor 2) induces transcription of Ugt1a10 [ExTRI; PMID 1431317]
Preb (Guanine nucleotide-exchange factor SEC12) induces transcription of Ugt1a10 [ExTRI; PMID 16752178]
Sp1 induces transcription of Ugt1a10 [ExTRI; PMID 1390623]
Transcription factors without a cited paper, each regulates transcription of Ugt1a10: Ar, Cebpb, Rara [RegNetwork, TRED, DoRothEA confidence D]; Egr1, Gata3, Stat1, Tfap2c [PAZAR, DoRothEA confidence D]